# Flagellar assembly - Eubacterium sulci
KEGG pathway euu02040
Organism: Eubacterium sulci (Prokaryotes > Bacteria > Clostridia > unclassified Anaerovoracaceae)
Projected from a reference pathway through KEGG orthologs, so not all of it need apply to this organism.
Class: Cellular Processes > Cell motility

Genes
ADJ67_04200: RNA polymerase sigma factor RpoD [K03086]
ADJ67_04095: hypothetical protein [K03092]
